One subsystem of EMBL GEMs Agrococcus baldri IAM 15147, a genome-scale metabolic model of Agrococcus baldri IAM 15147: 28 reactions and 15 genes.
The model file names no subsystems; reactions are grouped by the subsystem or pathway that their identifiers have in BiGG, VMH, KEGG or MetaCyc, so a group may be only a fragment of its pathway.

1. Copper (Cu+2) ABC transporter (periplasm), EC 3.6.3.4
   ATP [cytosol] + Cu2+ [cytosol] + H2O [cytosol] => ADP [cytosol] + H+ [cytosol] + Phosphate [cytosol] + Cu2+ [periplasm]
   Genes: WP_092918853.1

2. Iron (II) transport in via proton symport (periplasm)
   Fe2+ [periplasm] + H+ [periplasm] => Fe2+ [cytosol] + H+ [cytosol]
   Genes: WP_092917462.1

3. Ferroxidase, EC 1.16.3.1
   4 Fe2+ + 4 H+ + O2 => 4 Fe3+ + 2 H2O  (periplasm)
   Genes: WP_092916970.1

4. Mercury (Hg+2) ABC transporter (periplasm)
   ATP [cytosol] + H2O [cytosol] + Hg2+ [cytosol] => ADP [cytosol] + H+ [cytosol] + Phosphate [cytosol] + Hg2+ [periplasm]
   Genes: WP_092918853.1

5. Potassium transport out via proton antiport (periplasm)
   Potassium [cytosol] + H+ [periplasm] => H+ [cytosol] + Potassium [periplasm]
   Genes: WP_092916311.1

6. Magnesium (Mg+2) transport in/out via proton antiport (periplasm)
   2 H+ [cytosol] + Magnesium [periplasm] <=> Magnesium [cytosol] + 2 H+ [periplasm]

7. Magnesium (Mg+2) ABC transporter (ubtake, periplasm), EC 3.6.3.2
   ATP [cytosol] + H2O [cytosol] + Magnesium [periplasm] => ADP [cytosol] + H+ [cytosol] + Magnesium [cytosol] + Phosphate [cytosol]
   Genes: WP_092916765.1

8. Sodium proton antiporter (H:NA is 2) (periplasm)
   Sodium [cytosol] + 2 H+ [periplasm] => 2 H+ [cytosol] + Sodium [periplasm]
   Genes: WP_092916761.1

9. Sodium transport out via proton antiport (cytoplasm to periplasm)
   Sodium [cytosol] + H+ [periplasm] => H+ [cytosol] + Sodium [periplasm]
   Genes: WP_092916311.1

10. Ammonia reversible transport (periplasm)
   Ammonium [periplasm] <=> Ammonium [cytosol]
   Genes: none (spontaneous)

11. O2 transport via diffusion (periplasm)
   O2 [periplasm] <=> O2 [cytosol]
   Genes: none (spontaneous)

12. Salmochelin S4 Fe III transport via ABC system periplasm
   ATP [cytosol] + H2O [cytosol] + Salmochelin-S4-Fe-III [periplasm] => ADP [cytosol] + H+ [cytosol] + Phosphate [cytosol] + Salmochelin-S4-Fe-III [cytosol]

13. Salmochelin S4 Fe III reduction Fe III unloading
   Flavin adenine dinucleotide reduced + 2 Salmochelin-S4-Fe-III => Flavin adenine dinucleotide oxidized + 2 Fe2+ + 2 H+ + 2 Salmochelin-S4  (cytosol)

14. Salmochelin S4 transport secretion periplasm
   H+ [periplasm] + Salmochelin-S4 [periplasm] => H+ [cytosol] + Salmochelin-S4 [extracellular space]

15. Cadmium (Cd+2) ABC transporter (periplasm), EC 3.6.3.46
   ATP [cytosol] + Cadmium [cytosol] + H2O [cytosol] => ADP [cytosol] + H+ [cytosol] + Phosphate [cytosol] + Cadmium [periplasm]
   Genes: WP_092918853.1

16. Cadmium (+2) transport in via permease (no H+)
   Cadmium [periplasm] => Cadmium [cytosol]

17. Cadmium (Cd+2) transport out via proton antiport (periplasm)
   Cadmium [cytosol] + H+ [periplasm] => H+ [cytosol] + Cadmium [periplasm]
   Genes: WP_092914902.1

18. Cobalt (Co+2) ABC transporter (periplasm)
   ATP [cytosol] + Co2+ [cytosol] + H2O [cytosol] => ADP [cytosol] + H+ [cytosol] + Phosphate [cytosol] + Co2+ [periplasm]
   Genes: WP_092918853.1 or WP_092919044.1

19. Cobalt transport in via permease (no H+)
   Co2+ [periplasm] => Co2+ [cytosol]

20. Cobalt (Co+2) transport out via proton antiport (periplasm)
   Co2+ [cytosol] + H+ [periplasm] => H+ [cytosol] + Co2+ [periplasm]
   Genes: WP_092914902.1

21. Manganese (Mn+2) transport out via proton antiport (periplasm)
   Mn2+ [cytosol] + H+ [periplasm] => H+ [cytosol] + Mn2+ [periplasm]
   Genes: WP_092914902.1

22. Manganese Mn2 transport via ABC system periplasm, EC 3.6.3.35
   ATP [cytosol] + H2O [cytosol] + Mn2+ [periplasm] => ADP [cytosol] + H+ [cytosol] + Mn2+ [cytosol] + Phosphate [cytosol]
   Genes: (WP_092917282.1 and WP_092917286.1 and WP_092918886.1) or (WP_092917288.1 and WP_092918513.1 and WP_092918515.1)

23. Nickle (Ni+2) ABC transporter (periplasm), EC 3.6.3.24
   ATP [cytosol] + H2O [cytosol] + Nickel [cytosol] => ADP [cytosol] + H+ [cytosol] + Phosphate [cytosol] + Nickel [periplasm]
   Genes: WP_092918853.1

24. Nickel (+2) transport in via permease (no H+)
   Nickel [periplasm] => Nickel [cytosol]

25. Nickle (Ni+2) transport out via proton antiport (periplasm)
   Nickel [cytosol] + H+ [periplasm] => H+ [cytosol] + Nickel [periplasm]
   Genes: WP_092914902.1

26. Zinc (Zn+2) ABC transporter, efflux (periplasm), EC 3.6.3.5
   ATP [cytosol] + H2O [cytosol] + Zinc [cytosol] => ADP [cytosol] + H+ [cytosol] + Phosphate [cytosol] + Zinc [periplasm]
   Genes: WP_092917885.1 or WP_092918853.1

27. Zinc (Zn+2) transport via ABC system (periplasm), EC 3.6.3.5
   ATP [cytosol] + H2O [cytosol] + Zinc [periplasm] => ADP [cytosol] + H+ [cytosol] + Phosphate [cytosol] + Zinc [cytosol]
   Genes: WP_092917282.1 and WP_092917286.1 and WP_092918886.1

28. Zinc (Zn+2) transport out via proton antiport (periplasm)
   Zinc [cytosol] + H+ [periplasm] => H+ [cytosol] + Zinc [periplasm]
   Genes: WP_092914902.1

Genes: WP_092918853.1, WP_092914902.1, WP_092919044.1, WP_092917462.1, WP_092916970.1, WP_092916311.1, WP_092916765.1, WP_092917282.1, WP_092917286.1, WP_092918886.1, WP_092917288.1, WP_092918513.1, WP_092918515.1, WP_092916761.1, WP_092917885.1

Subsystem: Inorganic Ion Transport and Metabolism